Glycine biosynthesis in Subtercola vilae

Class: Amino-acid biosynthesis. Proteins placed by automatic annotation (unreviewed entries).

Sub-pathway: glycine from L-serine
Step 1 of 1: glycine hydroxymethyltransferase (EC 2.1.2.1). Genes: glyA (D4765_14830, A0A4T2BQW2)
  (6R)-5,10-methylene-5,6,7,8-tetrahydrofolate + glycine + H2O = (6S)-5,6,7,8-tetrahydrofolate + L-serine [RHEA:15481]
